Organism: Drosophila melanogaster
EC: 1.14.-.-

Reactions catalysed
19-Oxoandrost-4-ene-3,17-dione + Oxygen + Reduced flavoprotein => Estrone + Formic acid + Water + Oxidized flavoprotein
19-Oxotestosterone + Oxygen + Reduced flavoprotein => Estradiol + Formic acid + Oxidized flavoprotein
19-Hydroxyandrost-4-ene-3,17-dione + Oxygen + Reduced flavoprotein => 19-Oxoandrost-4-ene-3,17-dione + 2 Water + Oxidized flavoprotein
19-Hydroxytestosterone + Oxygen + Reduced flavoprotein => 19-Oxotestosterone + 2 Water + Oxidized flavoprotein
Androstenedione + Oxygen + Reduced flavoprotein => 19-Hydroxyandrost-4-ene-3,17-dione + Water + Oxidized flavoprotein
Testosterone + Oxygen + Reduced flavoprotein => 19-Hydroxytestosterone + Water + Oxidized flavoprotein

Function
Involved in the metabolism of insect hormones and in the breakdown of synthetic insecticides.

Enzyme or complex: Cytochrome P450 19A1 (Cytochrome P450 4d2, Cyp4d2, UniProt Q9W514)